A KEGG organism pathway
Organism: Otolemur garnettii (small-eared galago) (Eukaryotes > Animals > Mammals > Primates)
The steps and any description are KEGG's general ones. This genome's genes are matched to them by orthology.

[Interactions and regulation (reference wiring, genes placed by orthology)]
PTCH1/PTCH2 inhibits SMO.
GPR161 activates 3',5'-Cyclic AMP.
3',5'-Cyclic AMP activates PRKACA/PRKACB.
PRKACA/PRKACB binds CSNK1A1L group (CSNK1A1L, CSNK1A1, CSNK1G1, CSNK1G3, CSNK1G2, CSNK1D, CSNK1E, 100961078 [CSNK1A], 100963051 [CSNK1A], 100964686 [CSNK1A]) and GSK3B.
PRKACA/PRKACB activates GLI1/GLI2/GLI3 by phosphorylation.
GLI1/GLI2/GLI3 binds SUFU and KIF7.
IHH/DHH/SHH binds DISP1.
HHATL inhibits HHAT.
IQCE binds the complex of EFCAB7 + EVC/EVC2.
The complex of ARRB1/ARRB2 + KIF3A activates GLI1/GLI2/GLI3.
KIF3A binds ARRB1/ARRB2.
ARRB1/ARRB2 binds GPR161.
HHIP inhibits IHH/DHH/SHH.
IHH/DHH/SHH activates PTCH1/PTCH2 and GAS1 group (GAS1, LRP2, BOC, CDON).
PTCH1/PTCH2 binds GAS1 group.
MEGF8 inhibits SMO.
MGRN1 inhibits SMO.
MOSMO inhibits SMO.
EVC/EVC2 binds SMO.
SMO inhibits PRKACA/PRKACB.
SMO binds ARRB1/ARRB2.
GRK2/GRK3 binds CSNK1A1L group.
GRK2/GRK3 activates SMO.
CSNK1A1L group activates SMO by phosphorylation.
GLI1/GLI2/GLI3 represses expression of GLI1/GLI2/GLI3, PTCH1/PTCH2, HHIP, CCND1/CCND2 and BCL2.
CUL1 binds BTRC/FBXW11.
The complex of CUL1 + BTRC/FBXW11 ubiquitinates GLI1/GLI2/GLI3.
SMURF1/100941546 [SMURF] ubiquitinates PTCH1/PTCH2.
The complex of CUL3 + SPOPL/SPOP ubiquitinates SUFU.
CUL3 binds SPOPL/SPOP.
The complex of SPOPL/SPOP + CUL3 ubiquitinates GLI1/GLI2/GLI3.
GLI1/GLI2/GLI3 induces expression of GLI1/GLI2/GLI3, PTCH1/PTCH2, HHIP, CCND1/CCND2 and BCL2.

[Genes]
PTCH1 (100961156): protein patched homolog 1 isoform X2 [K06225]
PTCH2 (100941318): protein patched homolog 2 [K11101]
SMO (100954610): smoothened homolog [K06226]
GPR161 (100960555): G-protein coupled receptor 161 isoform X1 [K08439]
PRKACA (100964083): cAMP-dependent protein kinase catalytic subunit alpha isoform X1 [K04345; EC 2.7.11.11]
PRKACB (100966533): cAMP-dependent protein kinase catalytic subunit beta isoform X1 [K04345; EC 2.7.11.11]
100961078: casein kinase I-like isoform X1 [K08957; EC 2.7.11.1]
CSNK1A1L (100942799): casein kinase I [K08957; EC 2.7.11.1]
100963051: casein kinase I-like isoform X1 [K08957; EC 2.7.11.1]
100964686: casein kinase I-like [K08957; EC 2.7.11.1]
CSNK1A1 (100953920): casein kinase I isoform X3 [K08957; EC 2.7.11.1]
CSNK1G1 (100954567): casein kinase I [K08958; EC 2.7.11.1]
CSNK1G3 (100960115): casein kinase I isoform X1 [K08958; EC 2.7.11.1]
CSNK1G2 (100941753): casein kinase I isoform X2 [K08958; EC 2.7.11.1]
CSNK1D (100963495): casein kinase I [K08959; EC 2.7.11.1]
CSNK1E (100948365): casein kinase I isoform X3 [K08960; EC 2.7.11.1]
GSK3B (100952751): glycogen synthase kinase-3 beta [K03083; EC 2.7.11.26]
GLI1 (100954193): zinc finger protein GLI1 isoform X1 [K16797]
GLI2 (100950930): LOW QUALITY PROTEIN: zinc finger protein GLI2 [K16798]
GLI3 (100947812): transcriptional activator GLI3 isoform X1 [K06230]
SUFU (100960983): suppressor of fused homolog isoform X2 [K06229]
KIF7 (100956697): kinesin-like protein KIF7 [K18806]
HHIP (100950417): hedgehog-interacting protein isoform X1 [K06231]
CCND1 (100958947): G1/S-specific cyclin-D1 [K04503]
CCND2 (100962188): G1/S-specific cyclin-D2 [K10151]
BCL2 (100955447): apoptosis regulator Bcl-2 [K02161]
CUL1 (100962270): cullin-1 [K03347]
BTRC (100942812): F-box/WD repeat-containing protein 1A [K03362]
FBXW11 (100946977): F-box/WD repeat-containing protein 11 isoform X2 [K03362]
HHAT (100956434): protein-cysteine N-palmitoyltransferase HHAT isoform X2 [K24678; EC 2.3.1.-]
HHATL (100943573): protein-cysteine N-palmitoyltransferase HHAT-like protein [K24679]
SHH (100946098): sonic hedgehog protein [K11988]
IHH (100946168): indian hedgehog protein [K11989]
DHH (100945480): desert hedgehog protein [K11990]
DISP1 (100944519): protein dispatched homolog 1 [K24680]
SCUBE2 (100962093): signal peptide, CUB and EGF-like domain-containing protein 2 isoform X2 [K24706]
BOC (100956729): brother of CDO isoform X1 [K20020]
CDON (100955355): cell adhesion molecule-related/down-regulated by oncogenes isoform X5 [K20033]
GAS1 (100947741): growth arrest-specific protein 1 [K06232]
LRP2 (100948006): low-density lipoprotein receptor-related protein 2 [K06233]
MOSMO (100963223): uncharacterized protein C16orf52 homolog [K23663]
MEGF8 (100951718): multiple epidermal growth factor-like domains protein 8 [K23664]
MGRN1 (100946515): E3 ubiquitin-protein ligase MGRN1 isoform X2 [K10604; EC 2.3.2.27]
SMURF1 (100955068): E3 ubiquitin-protein ligase SMURF1 isoform X1 [K04678; EC 2.3.2.26]
100941546: E3 ubiquitin-protein ligase SMURF2 [K04678; EC 2.3.2.26]
GRK2 (100943694): beta-adrenergic receptor kinase 1 [K00910; EC 2.7.11.15]
GRK3 (100966357): beta-adrenergic receptor kinase 2 isoform X4 [K00910; EC 2.7.11.15]
EVC (100955176): ellis-van Creveld syndrome protein isoform X2 [K19605]
EVC2 (100954867): limbin isoform X1 [K19608]
EFCAB7 (100941046): EF-hand calcium-binding domain-containing protein 7 [K23852]
IQCE (100957033): IQ domain-containing protein E isoform X1 [K24677]
ARRB1 (100946246): beta-arrestin-1 [K04439]
ARRB2 (100954933): beta-arrestin-2 isoform X1 [K04439]
KIF3A (100953501): kinesin-like protein KIF3A [K10394]
CUL3 (100959716): cullin-3 [K03869]
SPOPL (100946851): speckle-type POZ protein-like isoform X1 [K10523]
SPOP (100948900): speckle-type POZ protein [K10523]

[Compounds on the reference map, across all species]
3',5'-Cyclic AMP

This pathway is Hedgehog signaling pathway - Otolemur garnettii (small-eared galago).
KEGG pathway oga04340
Class: Environmental Information Processing > Signal transduction

The Hedgehog (Hh) signaling pathway has numerous roles in the control of cell proliferation, tissue patterning, stem cell maintenance and development. The primary cilium is an important center for transduction of the Hedgehog signal in vertebrates. In Hh's absence, the Ptch receptor localizes to the cilium, where it inhibits Smo activation. Gli proteins are phosphorylated by PKA, CKI and GSK3B and partially degraded into truncated Gli repressor form (GliR) that suppresses Hh target gene transcription in the nucleus. In Hh's presence, Ptch disappears from the cilium, and activated Smo contributes to the translocation of the protein complex Gli, Sufu, Kif7 to ciliary tip, where Gli dissociates from the negative regulator Sufu. The production of Gli activator form (GliA) occurs and the increased nuclear accumulation of GliA results in activation transcription of Hh target genes.

[Related pathways]
Ubiquitin mediated proteolysis
